A KEGG organism pathway
Organism: Microbacterium binotii (Prokaryotes > Bacteria > Actinomycetota > Microbacterium)
Genes are placed on KEGG's reference pathway by orthology. The organism may not use every step.
Only part of this genome's gene assignments is listed here.

Reaction sequence 1:
1) L-Glutamate => L-Glutamyl 5-phosphate. ATP + L-Glutamate <=> ADP + L-Glutamyl 5-phosphate (R00239, EC 2.7.2.11). Catalysed by glutamate 5-kinase: proB (LXM64_09610).
2) L-Glutamyl 5-phosphate => L-Glutamate 5-semialdehyde. L-Glutamate 5-semialdehyde + Orthophosphate + NADP+ <=> L-Glutamyl 5-phosphate + NADPH + H+ (R03313, EC 1.2.1.41). Catalysed by glutamate-5-semialdehyde dehydrogenase: LXM64_09605.
3) L-Glutamate 5-semialdehyde <=> (S)-1-Pyrroline-5-carboxylate. L-Glutamate 5-semialdehyde <=> (S)-1-Pyrroline-5-carboxylate + H2O (R03314). Non-enzymatic.
4) (S)-1-Pyrroline-5-carboxylate <=> L-Proline. L-Proline + NADP+ <=> (S)-1-Pyrroline-5-carboxylate + NADPH + H+ (R01251, EC 1.5.1.2). Catalysed by pyrroline-5-carboxylate reductase: proC (LXM64_03185).

Reaction sequence 2:
1) L-Proline => (S)-1-Pyrroline-5-carboxylate. L-Proline + Quinone <=> (S)-1-Pyrroline-5-carboxylate + Hydroquinone (R01253, EC 1.5.5.2). Catalysed by RHH-type transcriptional regulator, proline utilization regulon repressor / proline dehydrogenase / delta 1-pyrroline-5-carboxylate dehydrogenase: LXM64_14135.
2) (S)-1-Pyrroline-5-carboxylate <=> L-Glutamate 5-semialdehyde. L-Glutamate 5-semialdehyde <=> (S)-1-Pyrroline-5-carboxylate + H2O (R03314). Non-enzymatic.
3) L-Glutamate 5-semialdehyde => L-Glutamate. L-Glutamate 5-semialdehyde + NADP+ + H2O <=> L-Glutamate + NADPH + H+ (R13148, EC 1.2.1.88). Catalysed by RHH-type transcriptional regulator, proline utilization regulon repressor / proline dehydrogenase / delta 1-pyrroline-5-carboxylate dehydrogenase: LXM64_14135.

Reaction sequence 3:
1) L-Ornithine <=> L-Glutamate 5-semialdehyde. L-Ornithine + 2-Oxoglutarate <=> L-Glutamate 5-semialdehyde + L-Glutamate (R00667, EC 2.6.1.13). Catalysed by ornithine--oxo-acid transaminase: rocD (LXM64_14115).
2) L-Glutamate 5-semialdehyde <=> (S)-1-Pyrroline-5-carboxylate. L-Glutamate 5-semialdehyde <=> (S)-1-Pyrroline-5-carboxylate + H2O (R03314). Non-enzymatic.
3) (S)-1-Pyrroline-5-carboxylate <=> L-Proline. L-Proline + NAD+ <=> (S)-1-Pyrroline-5-carboxylate + NADH + H+ (R01248, EC 1.5.1.2). Catalysed by pyrroline-5-carboxylate reductase: proC. Alternatively: Reaction R01251 (proC), as in step 4 of reaction sequence 1.
4) L-Proline => (S)-1-Pyrroline-5-carboxylate. Reaction R01253 (LXM64_14135), as in step 1 of reaction sequence 2.

Reaction sequence 4 (genes listed for only part of it):
1) L-Arginine => L-Ornithine. L-Arginine + H2O <=> L-Ornithine + Urea (R00551, EC 3.5.3.1). Catalysed by arginase: LXM64_11630. Alternatively: L-Arginine + 2 H2O <=> L-Ornithine + CO2 + 2 Ammonia (R13308, EC 3.5.3.27). Catalysed by arginine dihydrolase: LXM64_14120.
2) L-Ornithine => Putrescine. Reaction R00670.

Further reactions:
- 4-Guanidinobutanamide => 4-Guanidinobutanoate. 4-Guanidinobutanamide + H2O <=> 4-Guanidinobutanoate + Ammonia (R03180, EC 3.5.1.4). Catalysed by amidase: LXM64_00720, LXM64_04025, LXM64_11520, LXM64_13240.
- Putrescine => 4-Aminobutyraldehyde. Putrescine + Oxygen + H2O <=> 4-Aminobutyraldehyde + Ammonia + Hydrogen peroxide (R01151, EC 1.4.3.10). Catalysed by putrescine oxidase: LXM64_03960.
- Putrescine => N-Acetylputrescine. Acetyl-CoA + Putrescine <=> CoA + N-Acetylputrescine (R01154, EC 2.3.1.57). Catalysed by diamine N-acetyltransferase: LXM64_12535.
- Creatinine <=> Creatine. Creatinine + H2O <=> Creatine (R01884, EC 3.5.2.10). Catalysed by creatinine amidohydrolase: LXM64_12440.
- Creatinine => N-Methylhydantoin. Creatinine + H2O <=> N-Methylhydantoin + Ammonia (R02922, EC 3.5.4.21). Catalysed by cytosine/creatinine deaminase: LXM64_12450.
- L-Glutamate 5-semialdehyde => L-Glutamate. L-Glutamate 5-semialdehyde + NAD+ + H2O <=> L-Glutamate + NADH + H+ (R00245, EC 1.2.1.88). Catalysed by RHH-type transcriptional regulator, proline utilization regulon repressor / proline dehydrogenase / delta 1-pyrroline-5-carboxylate dehydrogenase: LXM64_14135.
- (S)-1-Pyrroline-5-carboxylate => L-Glutamate. (S)-1-Pyrroline-5-carboxylate + NAD+ + 2 H2O <=> L-Glutamate + NADH + H+ (R00707, EC 1.2.1.88). Catalysed by RHH-type transcriptional regulator, proline utilization regulon repressor / proline dehydrogenase / delta 1-pyrroline-5-carboxylate dehydrogenase: LXM64_14135.
- L-1-Pyrroline-3-hydroxy-5-carboxylate => Hydroxyproline. Hydroxyproline + NAD+ <=> L-1-Pyrroline-3-hydroxy-5-carboxylate + NADH + H+ (R03291, EC 1.5.1.2). Catalysed by pyrroline-5-carboxylate reductase: proC.
- L-1-Pyrroline-3-hydroxy-5-carboxylate => Hydroxyproline. Hydroxyproline + NADP+ <=> L-1-Pyrroline-3-hydroxy-5-carboxylate + NADPH + H+ (R03293, EC 1.5.1.2). Catalysed by pyrroline-5-carboxylate reductase: proC.
- L-4-Hydroxyglutamate semialdehyde => L-erythro-4-Hydroxyglutamate. L-erythro-4-Hydroxyglutamate + NADH + H+ <=> L-4-Hydroxyglutamate semialdehyde + NAD+ + H2O (R05051, EC 1.2.1.88). Catalysed by RHH-type transcriptional regulator, proline utilization regulon repressor / proline dehydrogenase / delta 1-pyrroline-5-carboxylate dehydrogenase: LXM64_14135.
- L-erythro-4-Hydroxyglutamate => (4R)-4-Hydroxy-2-oxoglutarate. L-erythro-4-Hydroxyglutamate + 2-Oxoglutarate <=> (4R)-4-Hydroxy-2-oxoglutarate + L-Glutamate (R05052, EC 2.6.1.1). Catalysed by aspartate aminotransferase: LXM64_03885.
- L-1-Pyrroline-3-hydroxy-5-carboxylate => L-erythro-4-Hydroxyglutamate. L-1-Pyrroline-3-hydroxy-5-carboxylate + NAD+ + 2 H2O <=> L-erythro-4-Hydroxyglutamate + NADH + H+ (R04444, EC 1.2.1.88). Catalysed by RHH-type transcriptional regulator, proline utilization regulon repressor / proline dehydrogenase / delta 1-pyrroline-5-carboxylate dehydrogenase: LXM64_14135.
- L-1-Pyrroline-3-hydroxy-5-carboxylate => L-erythro-4-Hydroxyglutamate. L-1-Pyrroline-3-hydroxy-5-carboxylate + NADP+ + 2 H2O <=> L-erythro-4-Hydroxyglutamate + NADPH + H+ (R04445, EC 1.2.1.88). Catalysed by RHH-type transcriptional regulator, proline utilization regulon repressor / proline dehydrogenase / delta 1-pyrroline-5-carboxylate dehydrogenase: LXM64_14135.
- Peptide => L-Proline. Peptide + H2O <=> L-Proline + Peptide (R00135, EC 3.4.11.5). Catalysed by proline iminopeptidase: pip (LXM64_01265).

Name of this pathway: Arginine and proline metabolism - Microbacterium binotii
KEGG pathway mbin00330
Class: Metabolism > Amino acid metabolism

Modules complete in this genome:
- Proline biosynthesis, glutamate => proline (M00015)
- Proline degradation, proline => glutamate (M00970)
